MapMan bin: DNA damage response > DNA damage sensing and signalling > ATR pathway
Species: Physcomitrium patens
Database: MapMan bin assignment (MapMan store resource 542)
Identifier: 14.1.2
Parent bin: DNA damage response > DNA damage sensing and signalling
Child terms with annotated genes: DNA damage response > DNA damage sensing and signalling > ATR pathway > 9-1-1 DNA damage sensor complex (4); DNA damage response > DNA damage sensing and signalling > ATR pathway > 9-1-1 complex recruiting factor (RAD17) (1); DNA damage response > DNA damage sensing and signalling > ATR pathway > ATR-ATRIP transducer kinase complex (2); DNA damage response > DNA damage sensing and signalling > ATR pathway > checkpoint activation factor (MEI1) (2)

DNA damage response > DNA damage sensing and signalling > ATR pathway > 9-1-1 DNA damage sensor complex (4):
- pp3c10_20230v3.1
- pp3c15_2650v3.1
- pp3c1_24880v3.1
- pp3c7_570v3.1

DNA damage response > DNA damage sensing and signalling > ATR pathway > 9-1-1 complex recruiting factor (RAD17) (1):
- pp3c8_14180v3.1

DNA damage response > DNA damage sensing and signalling > ATR pathway > ATR-ATRIP transducer kinase complex (2):
pp3c6_3460v3.1 pp3c4_25200v3.1

DNA damage response > DNA damage sensing and signalling > ATR pathway > checkpoint activation factor (MEI1) (2):
- pp3c3_700v3.1
- pp3c19_810v3.1
